Myo-inositol degradation into D-glucuronate in Crocodylus porosus

Class: Polyol metabolism. Proteins placed by automatic annotation (unreviewed entries).

Sub-pathway: D-glucuronate from myo-inositol
Step 1 of 1: inositol oxygenase (EC 1.13.99.1). Genes: MIOX (A0A7M4E6I2)
  myo-inositol + O2 = D-glucuronate + H2O + H(+) [RHEA:23696]
